One subsystem of EMBL GEMs Nitrosomonas europaea ATCC 19718, a genome-scale metabolic model of Nitrosomonas europaea ATCC 19718: 3 reactions and 2 genes.
The model file names no subsystems; reactions are grouped by the subsystem or pathway that their identifiers have in BiGG, VMH, KEGG or MetaCyc, so a group may be only a fragment of its pathway.

1. Glutamine synthetase, EC 6.3.1.2
   ATP + L-Glutamate + Ammonium => ADP + L-Glutamine + H+ + Phosphate  (cytosol)
   Genes: WP_011111135.1

2. Glutamate dehydrogenase  NAD, EC 1.4.1.4
   L-Glutamate + H2O + Nicotinamide adenine dinucleotide => 2-Oxoglutarate + H+ + Nicotinamide adenine dinucleotide - reduced + Ammonium  (cytosol)
   Genes: gdhA

3. Glutamate dehydrogenase (NADP), EC 1.4.1.4
   L-Glutamate + H2O + Nicotinamide adenine dinucleotide phosphate <=> 2-Oxoglutarate + H+ + Nicotinamide adenine dinucleotide phosphate - reduced + Ammonium  (cytosol)
   Genes: gdhA

Genes: WP_011111135.1, gdhA

Subsystem: Glutamate metabolism